Phosphatidylinositol signaling pathway in Dicaeum eximium

Class: Signal transduction. Proteins placed by automatic annotation (unreviewed entries).

Member. Genes: Inpp4b_0 (DICEXI_R00901, A0A7K9JPF9)
  1D-myo-inositol 3,4-bisphosphate + H2O = 1D-myo-inositol 3-phosphate + phosphate [RHEA:43388]
Member. Genes: Inpp4a (DICEXI_R01579, A0A7K9K168)
  1D-myo-inositol 1,3,4-trisphosphate + H2O = 1D-myo-inositol 1,3-bisphosphate + phosphate [RHEA:43392]
  1D-myo-inositol 3,4-bisphosphate + H2O = 1D-myo-inositol 3-phosphate + phosphate [RHEA:43388]
